# Amino sugar and nucleotide sugar metabolism - Keratinibaculum paraultunense
KEGG pathway kpar00520
Organism: Keratinibaculum paraultunense (Prokaryotes > Bacteria > other Bacillota > Keratinibaculum)
Genes are placed on KEGG's reference pathway by orthology. The organism may not use every step.
Class: Metabolism > Glycan biosynthesis and metabolism

## GDP-Man biosynthesis, Fru-6P => GDP-Man (module M01000, complete in this genome)
1. D-Fructose 6-phosphate <=> D-Mannose 6-phosphate. D-Mannose 6-phosphate <=> D-Fructose 6-phosphate (R00772, EC 5.3.1.8). Catalysed by mannose-6-phosphate isomerase: manA (JL105_08810).
2. D-Mannose 6-phosphate <=> D-Mannose 1-phosphate (R01818, EC 5.4.2.8). Catalysed by mannose-1-phosphate guanylyltransferase / phosphomannomutase: JL105_06285.
3. D-Mannose 1-phosphate <=> GDP-mannose. GTP + D-Mannose 1-phosphate <=> Diphosphate + GDP-mannose (R00885, EC 2.7.7.13). Catalysed by mannose-1-phosphate guanylyltransferase / phosphomannomutase: JL105_06285.

## UDP-MurNAc biosynthesis, Fru-6P => UDP-MurNAc (module M00995, partly present)
1. D-Fructose 6-phosphate => D-Glucosamine 6-phosphate. Reaction R00768. No gene is listed for this step.
2. D-Glucosamine 6-phosphate <=> alpha-D-Glucosamine 1-phosphate. alpha-D-Glucosamine 1-phosphate <=> D-Glucosamine 6-phosphate (R02060, EC 5.4.2.10). Catalysed by phosphoglucosamine mutase: JL105_09090.
3. alpha-D-Glucosamine 1-phosphate => N-Acetyl-alpha-D-glucosamine 1-phosphate. Acetyl-CoA + alpha-D-Glucosamine 1-phosphate <=> CoA + N-Acetyl-alpha-D-glucosamine 1-phosphate (R05332, EC 2.3.1.157). Catalysed by bifunctional UDP-N-acetylglucosamine pyrophosphorylase / glucosamine-1-phosphate N-acetyltransferase: glmU (JL105_09945).
4. N-Acetyl-alpha-D-glucosamine 1-phosphate => UDP-N-acetyl-alpha-D-glucosamine. UTP + N-Acetyl-alpha-D-glucosamine 1-phosphate <=> Diphosphate + UDP-N-acetyl-alpha-D-glucosamine (R00416, EC 2.7.7.23). Catalysed by bifunctional UDP-N-acetylglucosamine pyrophosphorylase / glucosamine-1-phosphate N-acetyltransferase: glmU.
5. UDP-N-acetyl-alpha-D-glucosamine => UDP-N-acetyl-3-(1-carboxyvinyl)-D-glucosamine. Phosphoenolpyruvate + UDP-N-acetyl-alpha-D-glucosamine <=> UDP-N-acetyl-3-(1-carboxyvinyl)-D-glucosamine + Orthophosphate (R00660, EC 2.5.1.7). Catalysed by UDP-N-acetylglucosamine 1-carboxyvinyltransferase: murA (JL105_04345), murA (JL105_08240).
6. UDP-N-acetyl-3-(1-carboxyvinyl)-D-glucosamine => UDP-N-acetylmuramate. UDP-N-acetylmuramate + NAD+ <=> UDP-N-acetyl-3-(1-carboxyvinyl)-D-glucosamine + NADH + H+ (R03191, EC 1.3.1.98). Catalysed by UDP-N-acetylmuramate dehydrogenase: murB (JL105_07885). Alternatively: UDP-N-acetylmuramate + NADP+ <=> UDP-N-acetyl-3-(1-carboxyvinyl)-D-glucosamine + NADPH + H+ (R03192, EC 1.3.1.98). Catalysed by UDP-N-acetylmuramate dehydrogenase: murB.

## UDP-Glc biosynthesis, Glc => UDP-Glc (module M00549, partly present)
1. alpha-D-Glucose => alpha-D-Glucose 6-phosphate. ATP + alpha-D-Glucose <=> ADP + alpha-D-Glucose 6-phosphate (R01786, EC 2.7.1.2). Catalysed by glucokinase: JL105_07255.
2. alpha-D-Glucose 6-phosphate <=> D-Glucose 1-phosphate. D-Glucose 1-phosphate <=> alpha-D-Glucose 6-phosphate (R00959, EC 5.4.2.2). Catalysed by phosphoglucomutase: JL105_06290.
3. D-Glucose 1-phosphate <=> UDP-glucose. Reaction R00289. No gene is listed for this step.

## Further reactions
- D-Glucosamine 6-phosphate => D-Fructose 6-phosphate. D-Glucosamine 6-phosphate + H2O <=> D-Fructose 6-phosphate + Ammonia (R00765, EC 3.5.99.6). Catalysed by glucosamine-6-phosphate deaminase: nagB (JL105_06685).
- UDP-N-acetyl-alpha-D-glucosamine <=> UDP-N-acetyl-D-mannosamine (R00420, EC 5.1.3.14). Catalysed by UDP-N-acetylglucosamine 2-epimerase (non-hydrolysing): wecB (JL105_08300).
- N-Acetyl-D-glucosamine 6-phosphate => D-Glucosamine 6-phosphate. N-Acetyl-D-glucosamine 6-phosphate + H2O <=> D-Glucosamine 6-phosphate + Acetate (R02059, EC 3.5.1.25). Catalysed by N-acetylglucosamine-6-phosphate deacetylase: nagA (JL105_06680).
- N-Acetyl-D-glucosamine => N-Acetyl-D-glucosamine 6-phosphate. Protein N(pi)-phospho-L-histidine + N-Acetyl-D-glucosamine <=> Protein histidine + N-Acetyl-D-glucosamine 6-phosphate (R05199, EC 2.7.1.193). Catalysed by sugar PTS system EIIA component: JL105_06705, JL105_06710; N-acetylglucosamine PTS system EIICBA or EIICB component: JL105_04270.
- Chitobiose => N-Acetyl-D-glucosamine. Chitobiose + H2O <=> 2 N-Acetyl-D-glucosamine (R00022, EC 3.2.1.52). Catalysed by beta-N-acetylhexosaminidase: nagZ (JL105_07260).
- N-Acetylmuramate => N-Acetylmuramic acid 6-phosphate. N-Acetylmuramate + Protein N(pi)-phospho-L-histidine <=> N-Acetylmuramic acid 6-phosphate + Protein histidine (R08559, EC 2.7.1.192). Catalysed by sugar PTS system EIIA component: JL105_06705, JL105_06710.
- alpha-D-Glucose 6-phosphate <=> beta-D-Fructose 6-phosphate (R02740, EC 5.3.1.9). Catalysed by glucose-6-phosphate isomerase: JL105_09975.
- alpha-D-Glucose 6-phosphate <=> D-Fructose 6-phosphate (R13199, EC 5.3.1.9). Catalysed by glucose-6-phosphate isomerase: JL105_09975.
- D-Glucose => alpha-D-Glucose 6-phosphate. Protein N(pi)-phospho-L-histidine + D-Glucose <=> Protein histidine + alpha-D-Glucose 6-phosphate (R02738, EC 2.7.1.199). Catalysed by sugar PTS system EIIA component: JL105_06705, JL105_06710.

## Other genes on the map
- pseB (JL105_08035): UDP-N-acetylglucosamine 4,6-dehydratase (inverting) [K15894; EC 4.2.1.115]
- pseG (JL105_08010): UDP-2,4-diacetamido-2,4, 6-trideoxy-beta-L-altropyranose hydrolase [K15897; EC 3.6.1.57]
- pseI (JL105_08005): pseudaminic acid synthase [K15898; EC 2.5.1.97]

## Modules complete in this genome
- GDP-Man biosynthesis, Fru-6P => GDP-Man (M01000)
